One subsystem of EMBL GEMs Sedimenticola thiotaurini SIP G1, a genome-scale metabolic model of Sedimenticola thiotaurini SIP G1: 3 reactions and 1 gene.
The model file names no subsystems; reactions are grouped by the subsystem or pathway that their identifiers have in BiGG, VMH, KEGG or MetaCyc, so a group may be only a fragment of its pathway.

1. Dihydroneopterin aldolase
   Dihydroneopterin => Glycolaldehyde + 2 Amino 4 hydroxy 6 hydroxymethyl 7 8 dihydropteridine  (cytosol)

2. Dihydropteroate synthase
   4-Aminobenzoate + 2 Amino 4 hydroxy 6 hydroxymethyl 7 8 dihydropteridine => Dihydropteroate + H2O  (cytosol)
   Genes: WP_046859284.1

3. PABB, EC 2.6.1.85
   Chorismate + Ammonium => 4-amino-4-deoxychorismate + H2O  (cytosol)

Subsystem: Folate biosynthesis